L-phenylalanine biosynthesis in Kineococcus radiotolerans SRS30216 = ATCC BAA-149

Class: Amino-acid biosynthesis. Proteins placed by automatic annotation (unreviewed entries).

Sub-pathway: phenylpyruvate from prephenate
Step 1 of 1: prephenate dehydratase (EC 4.2.1.51). Genes: pheA (Krad_0245, A6W4J6)
  prephenate + H(+) = 3-phenylpyruvate + CO2 + H2O [RHEA:21648]
